Organism: Pseudidiomarina homiensis. Proteins placed by automatic annotation (unreviewed entries).

Member: pyruvate, water dikinase (EC 2.7.9.2). Genes: CWI70_02870 (A0A432Y7G0)
  pyruvate + ATP + H2O = phosphoenolpyruvate + AMP + phosphate + 2 H(+) [RHEA:11364]
Member: glucose-6-phosphate isomerase (EC 5.3.1.9). Genes: pgi (CWI70_05685, A0A432Y5N3)
  alpha-D-glucose 6-phosphate = beta-D-fructose 6-phosphate [RHEA:11816]
Member: triose-phosphate isomerase (EC 5.3.1.1). Genes: tpiA (CWI70_04605, A0A432Y4Z9)
  D-glyceraldehyde 3-phosphate = dihydroxyacetone phosphate [RHEA:18585]
Member: phosphoenolpyruvate carboxykinase (ATP) (EC 4.1.1.49). Genes: pckA (CWI70_07205, A0A432Y694)
  oxaloacetate + ATP = phosphoenolpyruvate + ADP + CO2 [RHEA:18617]

Pathway: gluconeogenesis (carbohydrate biosynthesis) in Pseudidiomarina homiensis.
